One subsystem of EMBL GEMs Saccharomonospora viridis DSM 43017, a genome-scale metabolic model of Saccharomonospora viridis DSM 43017: 7 reactions and 6 genes.
The model file names no subsystems; reactions are grouped by the subsystem or pathway that their identifiers have in BiGG, VMH, KEGG or MetaCyc, so a group may be only a fragment of its pathway.

- L-Arginine + H2O → Urea + L Ornithine in the cytosol. Arginase (EC 3.5.3.1), encoded by WP_012796413.1.
- 2-Oxoglutarate + L Ornithine → L-Glutamate + L-Glutamate 5-semialdehyde in the cytosol. Ornithine transaminase (EC 2.6.1.13), encoded by WP_015786705.1.
- D-Alanyl-D-alanine + H2O → 2 D-Alanine in the extracellular space. D alanyl aminopeptidase (EC 3.4.13.22), encoded by WP_041322745.1.
- (R)-2,3-Dihydroxy-3-methylpentanoate → H2O + R 2 Oxo 3 methylpentanoate in the cytosol. Dihydroxy acid dehydratase  2 3 dihydroxy 3 methylpentanoate, no gene assigned.
- H2O + L-Isoleucine + Nicotinamide adenine dinucleotide ⇌ H+ + Nicotinamide adenine dinucleotide - reduced + Ammonium + R 2 Oxo 3 methylpentanoate in the cytosol. Isoleucine dehydrogenase (EC 1.4.1.20, 1.4.1.9), encoded by WP_015787116.1.
- Reduced glutathione + H2O ⇌ Cys-Gly + L-Glutamate in the extracellular space. Gamma glutamyltransferase (EC 3.4.19, 3.4.19.13), encoded by WP_015785794.1.
- L-Cysteine + H2O → H+ + Hydrogen sulfide + Ammonium + Pyruvate in the cytosol. Tryptophanase  L cysteine (EC 4.4.1.1, 4.4.1.28, 4.4.1.8), encoded by WP_015786244.1.

Genes: WP_012796413.1, WP_041322745.1, WP_015785794.1, WP_015787116.1, WP_015786705.1, WP_015786244.1

Subsystem: Amino acids and related molecules